Organism: Phytohabitans flavus NBRC 107702, genome GCF_011764545.1 (Actinomycetota); 6 of 8 orthologous groups of one pathway present.

- Pgl, 6-phosphogluconolactonase (COG0363; EC 3.1.1.31): Pflav_RS23470 (WP_173042598.1, 256 aa)
- Gnd, 6-phosphogluconate dehydrogenase (COG0362; EC 1.1.1.44): Pflav_RS38755 (WP_173041551.1, 474 aa)
- Rpe, Ribulose-5-phosphate 3-epimerase (COG0036; EC 5.1.3.1): Pflav_RS03255 (WP_173033631.1, 226 aa)
- RpiB, Ribose 5-phosphate isomerase B (COG0698; EC 5.3.1.6): Pflav_RS18550 (WP_173037268.1, 140 aa), Pflav_RS27820 (WP_173039419.1, 155 aa)
- TktA, Transketolase (COG0021; EC 2.2.1.1): Pflav_RS26345 (WP_173039044.1, 622 aa)
- TalB, Transaldolase (COG0176; EC 2.2.1.2): Pflav_RS23450 (WP_173038228.1, 370 aa)
Not found in this genome: Zwf (COG0364), RpiA (COG0120)

Pathway or system: Pentose phosphate pathway.
